Organism: Enterovibrio coralii. Proteins placed by automatic annotation (unreviewed entries).

Sub-pathway: XMP from xanthine
Step 1 of 1: xanthine phosphoribosyltransferase (EC 2.4.2.22); hypoxanthine phosphoribosyltransferase (EC 2.4.2.8). Genes: gpt (ATN88_13070, A0A135I2Z2)
  XMP + diphosphate = xanthine + 5-phospho-alpha-D-ribose 1-diphosphate [RHEA:10800]
  IMP + diphosphate = hypoxanthine + 5-phospho-alpha-D-ribose 1-diphosphate [RHEA:17973]
  GMP + diphosphate = guanine + 5-phospho-alpha-D-ribose 1-diphosphate [RHEA:25424]

Pathway: XMP biosynthesis via salvage pathway (purine metabolism) in Enterovibrio coralii.
